A KEGG organism pathway
Organism: Mycobacteroides chelonae (Prokaryotes > Bacteria > Actinomycetota > Mycobacteroides)
Projected from a reference pathway through KEGG orthologs, so not all of it need apply to this organism.
Only part of this genome's gene assignments is listed here.

## Reaction sequence 1 (genes listed for only part of it)
(1) Sulfur-carrier protein => Adenylyl-[sulfur-carrier protein]. Reaction R07459.
(2) Adenylyl-[sulfur-carrier protein] => Thiocarboxy-[sulfur-carrier protein]. Reaction R07461.
(3) New starting compound: Glycine => Iminoglycine. Glycine + Oxygen <=> Iminoglycine + Hydrogen peroxide (R07463, EC 1.4.3.19). Catalysed by glycine oxidase: BB28_21735.
(4) 1-Deoxy-D-xylulose 5-phosphate + Iminoglycine + Thiocarboxy-[sulfur-carrier protein] => 2-[(2R,5Z)-2-Carboxy-4-methylthiazol-5(2H)-ylidene]ethyl phosphate. 1-Deoxy-D-xylulose 5-phosphate + Iminoglycine + Thiocarboxy-[sulfur-carrier protein] <=> 2-[(2R,5Z)-2-Carboxy-4-methylthiazol-5(2H)-ylidene]ethyl phosphate + Sulfur-carrier protein + 2 H2O (R10247, EC 2.8.1.10). Catalysed by thiazole synthase: thiG (BB28_21725).
(5) 2-[(2R,5Z)-2-Carboxy-4-methylthiazol-5(2H)-ylidene]ethyl phosphate => 2-(2-Carboxy-4-methylthiazol-5-yl)ethyl phosphate. Reaction R09977.
(6) New starting compound: Aminoimidazole ribotide => 4-Amino-2-methyl-5-(phosphooxymethyl)pyrimidine. Aminoimidazole ribotide + S-Adenosyl-L-methionine <=> 4-Amino-2-methyl-5-(phosphooxymethyl)pyrimidine + 5'-Deoxyadenosine + L-Methionine + Formate + CO (R03472, EC 4.1.99.17). Catalysed by phosphomethylpyrimidine synthase: BB28_21625.
(7) 4-Amino-2-methyl-5-(phosphooxymethyl)pyrimidine => 4-Amino-5-hydroxymethyl-2-methylpyrimidine diphosphate. ATP + 4-Amino-2-methyl-5-(phosphooxymethyl)pyrimidine <=> ADP + 4-Amino-5-hydroxymethyl-2-methylpyrimidine diphosphate (R04509, EC 2.7.4.7). Catalysed by hydroxymethylpyrimidine/phosphomethylpyrimidine kinase: BB28_21630.
(8) 4-Amino-5-hydroxymethyl-2-methylpyrimidine diphosphate + 2-(2-Carboxy-4-methylthiazol-5-yl)ethyl phosphate => Thiamin monophosphate. 4-Amino-5-hydroxymethyl-2-methylpyrimidine diphosphate + 2-(2-Carboxy-4-methylthiazol-5-yl)ethyl phosphate <=> Thiamin monophosphate + Diphosphate + CO2 (R10712, EC 2.5.1.3). Catalysed by thiamine-phosphate pyrophosphorylase: BB28_21740.
(9) Thiamin monophosphate => Thiamin diphosphate. ATP + Thiamin monophosphate <=> ADP + Thiamin diphosphate (R00617, EC 2.7.4.16). Catalysed by thiamine-monophosphate kinase: BB28_16570.

## Reaction sequence 2 (genes listed for only part of it)
(1) 5-(2-Hydroxyethyl)-4-methylthiazole => 4-Methyl-5-(2-phosphooxyethyl)thiazole. Reaction R04448.
(2) New starting compound: 4-Amino-5-hydroxymethyl-2-methylpyrimidine => 4-Amino-2-methyl-5-(phosphooxymethyl)pyrimidine. ATP + 4-Amino-5-hydroxymethyl-2-methylpyrimidine <=> ADP + 4-Amino-2-methyl-5-(phosphooxymethyl)pyrimidine (R03471, EC 2.7.1.49). Catalysed by hydroxymethylpyrimidine/phosphomethylpyrimidine kinase: BB28_21630.
(3) 4-Amino-2-methyl-5-(phosphooxymethyl)pyrimidine => 4-Amino-5-hydroxymethyl-2-methylpyrimidine diphosphate. Reaction R04509 (BB28_21630), as in step 7 of reaction sequence 1.
(4) 4-Amino-5-hydroxymethyl-2-methylpyrimidine diphosphate + 4-Methyl-5-(2-phosphooxyethyl)thiazole => Thiamin monophosphate. 4-Amino-5-hydroxymethyl-2-methylpyrimidine diphosphate + 4-Methyl-5-(2-phosphooxyethyl)thiazole <=> Diphosphate + Thiamin monophosphate (R03223, EC 2.5.1.3). Catalysed by thiamine-phosphate pyrophosphorylase: BB28_21740.

## Further reactions
* Thiamin monophosphate => Thiamine. Thiamin monophosphate + H2O <=> Thiamine + Orthophosphate (R02135, EC 3.1.3.1, 3.1.3.100). Catalysed by alkaline phosphatase: BB28_00435; ribosome biogenesis GTPase / thiamine phosphate phosphatase: BB28_18160.
* Thiamin diphosphate => Thiamin monophosphate. Thiamin diphosphate + H2O <=> Thiamin monophosphate + Orthophosphate (R00615, EC 3.6.1.-). Catalysed by ribosome biogenesis GTPase / thiamine phosphate phosphatase: BB28_18160.
* Thiamin diphosphate => Thiamin triphosphate. Thiamin diphosphate + ADP <=> Thiamin triphosphate + AMP (R11319, EC 2.7.4.3). Catalysed by adenylate kinase: BB28_19385.
* N-Formyl-4-amino-5-aminomethyl-2-methylpyrimidine => 4-Amino-5-aminomethyl-2-methylpyrimidine. N-Formyl-4-amino-5-aminomethyl-2-methylpyrimidine + H2O <=> 4-Amino-5-aminomethyl-2-methylpyrimidine + Formate (R11313, EC 3.5.1.-). Catalysed by formylaminopyrimidine deformylase: BB28_14545.
* D-Glyceraldehyde 3-phosphate + Pyruvate => 1-Deoxy-D-xylulose 5-phosphate. Pyruvate + D-Glyceraldehyde 3-phosphate <=> 1-Deoxy-D-xylulose 5-phosphate + CO2 (R05636, EC 2.2.1.7). Catalysed by 1-deoxy-D-xylulose-5-phosphate synthase: BB28_15035.
* [Enzyme]-cysteine + L-Cysteine => [Enzyme]-S-sulfanylcysteine. [Enzyme]-cysteine + L-Cysteine <=> [Enzyme]-S-sulfanylcysteine + L-Alanine (R07460, EC 2.8.1.7). Catalysed by cysteine desulfurase: BB28_16930.

This pathway is Thiamine metabolism - Mycobacteroides chelonae.
KEGG pathway mche00730
Class: Metabolism > Metabolism of cofactors and vitamins
